L-histidine degradation into L-glutamate in Tinamus guttatus

Class: Amino-acid degradation. Proteins placed by automatic annotation (unreviewed entries).

Sub-pathway: N-formimidoyl-L-glutamate from L-histidine
Step 1 of 3: histidine ammonia-lyase (EC 4.3.1.3). Genes: N309_05557 (A0A099ZMT4)
  L-histidine = trans-urocanate + NH4(+) [RHEA:21232]
Step 3 of 3: imidazolonepropionase (EC 3.5.2.7). Genes: N309_05558 (A0A099ZJV4)
  4-imidazolone-5-propanoate + H2O = N-formimidoyl-L-glutamate [RHEA:23660]

Not placed at a step:
Other members. Genes: N309_12361 (A0A099YYD4)
